RR14 targets
Arabidopsis thaliana, PlantRegMap

Transcription factor gene: AT2G01760

Targets with a motif in open or footprinted chromatin (62):
A/N-InvA, AAPT2, ADF6, AL4, AT1G02810, AT1G15370, AT1G18160, AT1G43245, AT1G47330, AT1G50410, AT1G56165, AT1G63810, AT1G64210, AT1G65845, AT1G72020, AT1G72030, AT1G72740, AT1G73660, AT1G74800, AT2G17972, AT2G20080, AT2G20350, AT2G21120, AT2G25280, AT2G34160,
AT2G46600, AT3G01202, AT3G04721, AT3G15260, AT3G18230, AT3G23570, AT3G26580, AT3G54804, AT3G56350, AT3G56360, AT4G09432, AT4G11860, AT5G23908, AT5G23910, AT5G25475, AT5G27970, AT5G35430, AT5G44570, AT5G57010, AT5G65440, B ALPHA, CKA1, EXO70H2, LHCA4, LRP1,
MC3, MOT1, mtACP2, NET4B, NF-YC2, PAB2, PHR1, PSBP-1, RNR2A, RUS2, SSL1, TIM23-2
